# Nucleotide excision repair - Anopheles albimanus
KEGG pathway aali03420
Organism: Anopheles albimanus (Eukaryotes > Animals > Insects > Diptera)
The steps and any description are KEGG's general ones. This genome's genes are matched to them by orthology.
Class: Genetic Information Processing > Replication and repair

Nucleotide excision repair (NER) is a mechanism to recognize and repair bulky DNA damage caused by compounds, environmental carcinogens, and exposure to UV-light. In humans hereditary defects in the NER pathway are linked to at least three diseases: xeroderma pigmentosum (XP), Cockayne syndrome (CS), and trichothiodystrophy (TTD). The repair of damaged DNA involves at least 30 polypeptides within two different sub-pathways of NER known as transcription-coupled repair (TCR-NER) and global genome repair (GGR-NER). TCR refers to the expedited repair of lesions located in the actively transcribed strand of genes by RNA polymerase II (RNAP II). In GGR-NER the first step of damage recognition involves XPC-hHR23B complex together with XPE complex (in prokaryotes, uvrAB complex). The following steps of GGR-NER and TCR-NER are similar.

Genes
* 118463432: RING-box protein 1A [K03868; EC 2.3.2.32]
* Cul4 (118463649): cullin-4A-like [K10609]
* pic (118461371): DNA damage-binding protein 1-like [K10610]
* Xpc (118457109): DNA repair protein complementing XP-C cells homolog [K10838]
* Rad23 (118464959): UV excision repair protein RAD23 homolog A-like [K10839]
* RpII215 (118460435): DNA-directed RNA polymerase II subunit RPB1-like [K03006; EC 2.7.7.6]
* RpII140 (118458249): DNA-directed RNA polymerase II subunit RPB2 [K03010; EC 2.7.7.6]
* RpII33 (118464004): DNA-directed RNA polymerase II subunit RPB3-like [K03011]
* Polr2D (118458529): DNA-directed RNA polymerase II subunit Rpb4 [K03012]
* Rpb5 (118457111): DNA-directed RNA polymerases I, II, and III subunit RPABC1 [K03013]
* RpII18 (118463861): DNA-directed RNA polymerases I, II, and III subunit RPABC2-like [K03014]
* Rpb7 (118457442): DNA-directed RNA polymerase II subunit RPB7-like [K03015]
* Rpb8 (118465687): DNA-directed RNA polymerases I, II, and III subunit RPABC3-like [K03016]
* RpII15 (118461122): DNA-directed RNA polymerase II subunit RPB9 [K03017]
* Rpb10 (118466104): DNA-directed RNA polymerases I, II, and III subunit RPABC5 [K03007]
* Rpb12 (118464716): DNA-directed RNA polymerases I, II, and III subunit RPABC4-like [K03009]
* Rpb11 (118467711): DNA-directed RNA polymerase II subunit RPB11 [K03008]
* Cdk7 (118462081): cyclin-dependent kinase 7-like [K02202; EC 2.7.11.22, 2.7.11.23]
* Mat1 (118456923): CDK-activating kinase assembly factor MAT1-like [K10842]
* CycH (118458720): cyclin-H-like [K06634]
* hay (118464430): general transcription and DNA repair factor IIH helicase subunit XPB-like [K10843; EC 5.6.2.4]
* Xpd (118459542): general transcription and DNA repair factor IIH helicase subunit XPD-like [K10844; EC 5.6.2.3]
* Tfb5 (118468578): general transcription factor IIH subunit 5-like [K10845]
* Tfb1 (118462554): general transcription factor IIH subunit 1-like [K03141]
* Ssl1 (118466028): general transcription factor IIH subunit 2-like [K03142]
* Tfb4 (118460750): general transcription factor IIH subunit 3-like [K03143]
* mrn (118466317): general transcription factor IIH subunit 4-like [K03144]
* mus201 (118467374): DNA repair protein complementing XP-G cells-like [K10846]
* Xpac (118463157): DNA repair protein complementing XP-A cells homolog [K10847]
* RpA-70 (118459620): replication protein A 70 kDa DNA-binding subunit-like [K07466]
* RPA2 (118458898): replication protein A 32 kDa subunit-like [K10739]
* 118469040: uncharacterized protein LOC118469040 isoform X1 [K10740]
* mei-9 (118460092): DNA repair endonuclease XPF-like [K10848; EC 3.1.-.-]
* Ercc1 (118460877): DNA excision repair protein ERCC-1-like [K10849]
* PolD1 (118467978): DNA polymerase delta catalytic subunit-like [K02327; EC 2.7.7.7]
* PolD2 (118459777): DNA polymerase delta subunit 2-like isoform X1 [K02328]
* DNApol-epsilon255 (118457141): DNA polymerase epsilon catalytic subunit 1-like [K02324; EC 2.7.7.7]
* DNApol-epsilon58 (118457142): DNA polymerase epsilon subunit 2-like [K02325; EC 2.7.7.7]
* Chrac-14 (118466968): DNA polymerase epsilon subunit 3-like [K02326; EC 2.7.7.7]
* PCNA (118457845): proliferating cell nuclear antigen [K04802]
* Gnf1 (118458043): replication factor C subunit 1-like [K10754]
* RfC4 (118467766): replication factor C subunit 2-like [K10755]
* 118460832: replication factor C subunit 4-like [K10755]
* RfC3 (118461645): replication factor C subunit 5-like [K10756]
* RfC38 (118461750): replication factor C subunit 3-like [K10756]
